Organism: Leptospira fluminis. Proteins placed by automatic annotation (unreviewed entries).

Sub-pathway: lipid IV(A) from (3R)-3-hydroxytetradecanoyl-[acyl-carrier-protein] and UDP-N-acetyl-alpha-D-glucosamine
Step 2 of 6: UDP-3-O-acyl-N-acetylglucosamine deacetylase (EC 3.5.1.108). Genes: lpxC (EHO61_14020, A0A4R9GPH5), EHO61_06980 (A0A4R9GPS1)
  a UDP-3-O-[(3R)-3-hydroxyacyl]-N-acetyl-alpha-D-glucosamine + H2O = a UDP-3-O-[(3R)-3-hydroxyacyl]-alpha-D-glucosamine + acetate [RHEA:67816]
Step 6 of 6: tetraacyldisaccharide 4'-kinase (EC 2.7.1.130). Genes: lpxK (EHO61_02915, A0A4R9GSR0)
  a lipid A disaccharide + ATP = a lipid IVA + ADP + H(+) [RHEA:67840]

Pathway: lipid IV(A) biosynthesis (glycolipid biosynthesis) in Leptospira fluminis.
